A KEGG organism pathway
Organism: Microbacterium elymi (Prokaryotes > Bacteria > Actinomycetota > Microbacterium)
Genes are placed on KEGG's reference pathway by orthology. The organism may not use every step.
Only part of this genome's gene assignments is listed here.

[Reactions]
* D-Alanine => D-Alanyl-D-alanine. ATP + 2 D-Alanine <=> ADP + Orthophosphate + D-Alanyl-D-alanine (R01150, EC 6.3.2.4). Catalysed by D-alanine-D-alanine ligase: L2X98_13120.
* D-Glutamine => D-Glutamate. D-Glutamine + H2O <=> D-Glutamate + Ammonia (R01579, EC 3.5.1.2). Catalysed by glutaminase: glsA (L2X98_20270).
* LL-2,6-Diaminoheptanedioate <=> meso-2,6-Diaminoheptanedioate (R02735, EC 5.1.1.7). Catalysed by diaminopimelate epimerase: dapF (L2X98_12570).
* meso-2,6-Diaminoheptanedioate => L-Lysine. meso-2,6-Diaminoheptanedioate <=> L-Lysine + CO2 (R00451, EC 4.1.1.20). Catalysed by diaminopimelate decarboxylase: lysA (L2X98_20585).

This pathway is D-Amino acid metabolism - Microbacterium elymi.
KEGG pathway mely00470
Class: Metabolism > Metabolism of other amino acids
